EMBL GEMs Rhodanobacter denitrificans 2APBS1: genome-scale metabolic model of Rhodanobacter denitrificans 2APBS1
Built automatically with CarveMe from the RefSeq genome (Machado et al. 2018, PMID 30192979).

The model has 1619 reactions, 1159 metabolites and 720 genes. Metabolites by compartment: cytosol 776, periplasm 223, extracellular space 160.
The model file names no subsystems; reactions are grouped by the subsystem or pathway that their identifiers have in BiGG, VMH, KEGG or MetaCyc, so a group may be only a fragment of its pathway.

Subsystems (reactions, genes):
- Glycerophospholipid metabolism: 164, 23
- Exchange and demand reactions: 161, 0
- Cofactor and Prosthetic Group Biosynthesis: 125, 112
- Transport, Inner Membrane: 121, 33
- Cell Envelope Biosynthesis: 104, 39
- Nucleotide Salvage Pathway: 95, 55
- Transport, Outer Membrane Porin: 71, 3
- Alternate Carbon Metabolism: 53, 51
- Membrane Lipid Metabolism: 51, 25
- Transport: 48, 30
- Transport, extracellular: 43, 22
- Inorganic Ion Transport and Metabolism: 35, 28
- Arginine and proline metabolism: 33, 29
- Transport, Outer Membrane: 30, 11
- Murein Recycling: 27, 21
- Purine and Pyrimidine Biosynthesis: 23, 23
- Oxidative Phosphorylation: 20, 31
- Valine, leucine, and isoleucine metabolism: 19, 15
- Reactions with no subsystem: 19, 11
- Tyrosine, Tryptophan, and Phenylalanine Metabolism: 19, 22
- Lipopolysaccharide Biosynthesis / Recycling: 19, 15
- Glycolysis / Gluconeogenesis: 18, 22
- Methionine Metabolism: 17, 12
- Lysine metabolism: 16, 9
- Histidine metabolism: 16, 16
- Threonine and Lysine Metabolism: 13, 16
- Pentose phosphate pathway: 13, 12
- Folate Metabolism: 12, 12
- Murein Biosynthesis: 12, 8
- Cysteine Metabolism: 11, 20
- PHAs Metabolism: 10, 1
- Pyruvate metabolism: 10, 11
- Citric Acid Cycle: 10, 12
- Amino acids and related molecules: 10, 6
- Glycine and Serine Metabolism: 9, 9
- Alanine and Aspartate Metabolism: 8, 12
- 4 hydroxyphenylacetate catabolism: 7, 3
- Nitrogen metabolism: 7, 5
- Anaplerotic Reactions: 7, 7
- Lipids: 6, 4
- Vitamins and Cofactor Biosynthesis: 6, 4
- Tyrosine metabolism: 5, 5
- Carbohydrates and related molecules: 5, 5
- Methylglyoxal Metabolism: 5, 5
- Glutamate metabolism: 5, 6
- NAD Metabolism: 5, 3
- Aromatic Compound degradation: 4, 1
- Valine, leucine and isoleucine degradation: 4, 2
- Fatty Acid Degradation: 3, 4
- Amino Acid Metabolism: 3, 3
- Energy Metabolism: 3, 1
- Sterol Biosynthesis: 3, 2
- Fatty acid activation: 3, 1
- Glyoxylate and dicarboxylate metabolism: 3, 2
- Glycine, serine, alanine, and threonine metabolism: 3, 3
- Aromatic Compounds Degradation, B Ketoadipate pathway: 2, 0
- Purine synthesis: 2, 1
- TCA cycle: 2, 3
- Glycerolipid metabolism: 2, 2
- Nucleotide Metabolism: 2, 2
- Glycine, serine and threonine metabolism: 2, 2
- Pyrimidine metabolism: 2, 2
- Folate biosynthesis: 2, 1
- Riboflavin metabolism: 2, 2
- Central Metabolism: 2, 3
- Galactose metabolism: 2, 0
- Glyoxylate Metabolism: 2, 2
- Terpenoid backbone biosynthesis: 2, 2
- Starch and sucrose metabolism: 2, 2
- Biomass and maintenance functions: 2, 4
- Gluconeogenesis: 2, 1
- Respiration: 2, 2
- Benzoate degradation: 1, 1
- Thiamine metabolism: 1, 0
- Coenzymes and prosthetic groups: 1, 0
- IMP Biosynthesis: 1, 2
- Redox Metabolism: 1, 2
- Purine metabolism: 1, 0
- Starch metabolism: 1, 1
- Urea cycle/amino group metabolism: 1, 1
- Alternate Carbon and Nitrogen source, Amines and Polyamines Metabolism: 1, 0
- Cellulose Metabolism: 1, 1
- Other Amino Acid Metabolism: 1, 1
- Membrane bioenergetics: 1, 0
- Glycolysis: 1, 2
- Glycogen Metabolism: 1, 1
- Glutathione metabolism: 1, 1
- Butanoate metabolism: 1, 1
- Citrate cycle (TCA cycle): 1, 1
- Channel-type facilitator: 1, 2
- Fructose and mannose metabolism: 1, 1
- Polyprenyl Metabolism: 1, 1
- 1 2 Propanediol Catabolism: 1, 0
- Other: 1, 0
- Nitrite metabolism: 1, 1
- Fatty Acid Metabolism: 1, 1
- Vitamin B6 metabolism: 1, 2
- Pyridoxine Metabolism: 1, 1
- Nucleotides: 1, 2
- FUM transport: 1, 0
- SUC transport: 1, 0
- Phosphate and sulfur: 1, 2
- Cofactor and Prosthetic Group Metabolism: 1, 4
- Tryptophan metabolism: 1, 1
- Aminosugar metabolism: 1, 1

Biomass reaction Biomass reaction: 0.000215957 10-Formyltetrahydrofolate + 0.497466 L-Alanine + 0.000215957 S-Adenosyl-L-methionine + 0.286451 L-Arginine + 0.233442 L-Asparagine + 0.233442 L-Aspartate + 52.4155 ATP + 0.00504062 Calcium + 0.00504062 Chloride + 0.000557809 Coenzyme A + 9.68419e-05 Co2+ + 0.129292 CTP + 0.000686609 Cu2+ + 0.0886878 L-Cysteine + 0.0253397 DATP + 0.0261638 DCTP + 0.0261638 DGTP + 0.0253397 DTTP + 0.000215957 Flavin adenine dinucleotide oxidized + 0.00650293 Fe2+ + 0.00756142 Fe3+ + 0.254849 L-Glutamine + 0.254849 L-Glutamate + 0.59329 Glycine + 0.208303 GTP + 47.0666 H2O + 0.0917461 L-Histidine + 0.281354 L-Isoleucine + 0.189029 Potassium + 0.436303 L-Leucine + 0.332324 L-Lysine + 0.148832 L-Methionine + 0.00840103 Magnesium + 0.000215957 5,10-Methylenetetrahydrofolate + 0.000669178 Mn2+ + 9.68419e-05 Menaquinol 8 + 0.00177318 Nicotinamide adenine dinucleotide + 0.000432883 Nicotinamide adenine dinucleotide phosphate + 0.179414 L-Phenylalanine + 0.214074 L-Proline + 0.000215957 Pyridoxal 5'-phosphate + 0.000215957 Riboflavin + 0.208977 L-Serine + 0.004201 Sulfate + 0.000215957 5,6,7,8-Tetrahydrofolate + 0.000215957 Thiamine diphosphate + 0.245675 L-Threonine + 0.0550478 L-Tryptophan + 0.133541 L-Tyrosine + 0.0968419 Undecaprenyl-diphospho-N-acetylmuramoyl-(N-acetylglucosamine)-L-ala-D-glu-meso-2,6-diaminopimeloyl-D-ala-D-ala + 0.139553 UTP + 0.409798 L-Valine + 0.000330231 Zinc => 52.2462 ADP + 52.2462 H+ + 52.242 Phosphate + 0.749462 Diphosphate